A KEGG organism pathway
Organism: Eucalyptus grandis (rose gum) (Eukaryotes > Plants > Eudicots > Myrtle family)
Genes are placed on KEGG's reference pathway by orthology. The organism may not use every step.

Genes:
  104436506: serine acetyltransferase 5 [K00640; EC 2.3.1.30]
  104450427: serine acetyltransferase 1, chloroplastic [K00640; EC 2.3.1.30]
  104422833: serine acetyltransferase 2 [K00640; EC 2.3.1.30]
  104449139: serine acetyltransferase 1, chloroplastic-like [K00640; EC 2.3.1.30]

Name of this pathway: Exopolysaccharide biosynthesis - Eucalyptus grandis (rose gum)
KEGG pathway egr00543
Class: Metabolism > Glycan biosynthesis and metabolism

Extracellular polysaccharides or exopolysaccharides (EPS) are diverse macromolecules synthesized by microorganisms and secreted into the surrounding environment. Major parts of biofilms for bacterial communities are formed by exopolysaccharides, such as colonic acid, alginate, Psl polysaccharide, poly-N-acetyl-glucosamine and vibrio polysaccharide. Other examples of EPSs include amylovoran and stewartan in plant-pathogenic bacteria, as well as industrially used xanthan.
